Organism: Brachypodium distachyon
Source: MapMan bin assignment (PLAZA 5.0)

Genes assigned to this bin (1):
- LOC100837297 (protein PLASTID REDOX INSENSITIVE 2, chloroplastic)

MapMan bin: RNA biosynthesis > organelle machinery > RNA polymerase activities > plastid-encoded RNA polymerase (PEP) complex > regulatory co-factor components > component PRIN2
Identifier: 15.6.1.2.3.9
Parent bin: RNA biosynthesis > organelle machinery > RNA polymerase activities > plastid-encoded RNA polymerase (PEP) complex > regulatory co-factor components
